C5-Branched dibasic acid metabolism in Novosphingobium sp. PP1Y
Subsystem of Path2Models BMID000000140260, a genome-scale metabolic model of Novosphingobium sp. PP1Y. It holds 6 reactions and 16 genes.
The model assigns no subsystems; reactions are grouped by the KEGG pathway of their KEGG reaction, so a group may be only a fragment of its pathway. Arrows are two-way because the pipeline did not curate directions.

1. R03898, EC 4.2.1.35
   H2O + citraconate(2-) ⇌ D-erythro-3-methylmalate(2-)  (intracellular)
   Genes: PP1Y_AT10391 or PP1Y_AT10397 or PP1Y_AT11078 or PP1Y_AT11085

2. (2R,3S)-3-methylmalate:NAD+ oxidoreductase, EC 1.1.1.85, 1.1.1.n5
   NADH(2-) + CO(2) + 2-oxobutanoate ⇌ D-erythro-3-methylmalate(2-) + NAD(+)  (intracellular)
   Genes: PP1Y_AT20167

3. (R)-2-Methylmalate hydro-lyase, EC 4.2.1.35
   H2O + citraconate(2-) ⇌ D-citramalate(2-)  (intracellular)
   Genes: PP1Y_AT10391 or PP1Y_AT10397 or PP1Y_AT11078 or PP1Y_AT11085

4. pyruvate:pyruvate acetaldehydetransferase (decarboxylating), EC 2.2.1.6, 4.1.3.18
   H(+) + 2 pyruvate ⇌ CO(2) + 2-acetyllactate  (intracellular)
   Genes: PP1Y_AT24673 or PP1Y_AT24676 or PP1Y_AT27738 or PP1Y_Mpl8265 or MetaCyc_GJD2_4210_MONOMER or MetaCyc_GJD2_2329_MONOMER or MetaCyc_GJD2_2330_MONOMER or MetaCyc_GJD2_2626_MONOMER

5. 4-hydroxy-4-methyl-2-oxoglutarate pyruvate-lyase (pyruvate-forming), EC 4.1.3.17
   2 pyruvate ⇌ 4-hydroxy-4-methyl-2-oxoglutarate(2-)  (intracellular)
   Genes: PP1Y_Mpl10401

6. Itaconate:CoA ligase (ADP-forming), EC 6.2.1.5
   CoA + itaconate(2-) + ATP ⇌ itaconyl-CoA(5-) + ADP + phosphate  (intracellular)
   Genes: PP1Y_AT17301 or PP1Y_AT433